Tetrahydrofolate interconversion in Bergeyella zoohelcum ATCC 43767

Class: One-carbon metabolism. Proteins placed by automatic annotation (unreviewed entries).

Member: glycine hydroxymethyltransferase (EC 2.1.2.1). Genes: glyA (HMPREF9699_01104, K1M5F1)
  (6R)-5,10-methylene-5,6,7,8-tetrahydrofolate + glycine + H2O = (6S)-5,6,7,8-tetrahydrofolate + L-serine [RHEA:15481]
Member: formate--tetrahydrofolate ligase (EC 6.3.4.3). Genes: fhs (HMPREF9699_01574, K1MJ51)
  (6S)-5,6,7,8-tetrahydrofolate + formate + ATP = (6R)-10-formyltetrahydrofolate + ADP + phosphate [RHEA:20221]
Member: methylenetetrahydrofolate dehydrogenase (NADP(+)) (EC 1.5.1.5); methenyltetrahydrofolate cyclohydrolase (EC 3.5.4.9). Genes: folD (HMPREF9699_00247, K1LWI7)
  (6R)-5,10-methylene-5,6,7,8-tetrahydrofolate + NADP(+) = (6R)-5,10-methenyltetrahydrofolate + NADPH [RHEA:22812]
  (6R)-5,10-methenyltetrahydrofolate + H2O = (6R)-10-formyltetrahydrofolate + H(+) [RHEA:23700]
